Galactose metabolism in Flavobacterium aurantiibacter

Class: Carbohydrate metabolism. Proteins placed by automatic annotation (unreviewed entries).

Member: UDP-glucose--hexose-1-phosphate uridylyltransferase (EC 2.7.7.12). Genes: CHX27_08775 (A0A255ZSB7)
  alpha-D-galactose 1-phosphate + UDP-alpha-D-glucose = alpha-D-glucose 1-phosphate + UDP-alpha-D-galactose [RHEA:13989]
Member: UDP-glucose 4-epimerase (EC 5.1.3.2). Genes: galE (CHX27_07830, A0A255ZS29)
  UDP-alpha-D-glucose = UDP-alpha-D-galactose [RHEA:22168]
